Pathway: Retrograde endocannabinoid signaling - Phyllostomus discolor (pale spear-nosed bat)
KEGG pathway pdic04723
Organism: Phyllostomus discolor (pale spear-nosed bat) (Eukaryotes > Animals > Mammals > Chiroptera)
Derived from the reference map by orthology, which does not show that the pathway is active here.
Class: Organismal Systems > Nervous system

Interactions and regulation (reference wiring, genes placed by orthology)
L-Glutamate activates GRIA1 group (GRIA1, GRIA2, GRIA3, GRIA4) and GRM1/GRM5.
GRM1/GRM5 activates GNAQ.
GNAQ activates PLCB2 group (PLCB2, PLCB3, PLCB1, PLCB4).
PLCB2 group activates Diacylglycerol.
Diacylglycerol activates PRKCA/PRKCB/PRKCG.
D-myo-Inositol 1,4,5-trisphosphate activates ITPR1/ITPR2/ITPR3.
Calcium cation activates PRKCA/PRKCB/PRKCG.
2-Arachidonoylglycerol activates CNR1.
CNR1 activates GNAI3 group (GNAI3, GNAI2, GNAI1, GNAO1, GNB1, GNB2, GNB3, GNB4, GNB5, GNG2, GNG3, GNG4, GNG5, GNG7, GNG8, GNG10, GNG11, GNG12, GNG14, GNG13, GNGT1, GNGT2, 114491310 [GNG5], 114503330 [GNG5], 114503354 [GNG5], 114509205 [GNG5], 118501090 [GNG10]).
GNAI3 group activates KCNJ3 group (KCNJ3, KCNJ6, KCNJ9, KCNJ5) and MAPK3 group (MAPK3, MAPK1, MAPK10, MAPK8, MAPK9, MAPK14, MAPK13, MAPK12, MAPK11).
GNAI3 group inhibits CACNA1A/CACNA1B and ADCY2 group (ADCY2, ADCY3, ADCY4, ADCY5, ADCY6, ADCY7, ADCY8, ADCY9, 114490247 [ADCY1], 114503776 [ADCY9]).
Anandamide activates CNR1.
ADCY2 group activates 3',5'-Cyclic AMP.
3',5'-Cyclic AMP activates PRKACB/PRKACA.
2-Arachidonoylglycerol is linked to CNR1 (relation type not given).
CNR1 is linked to GNAI3 group (relation type not given).
GNAI3 group is linked to ADCY2 group (relation type not given).
ADCY2 group is linked to 3',5'-Cyclic AMP (relation type not given).
3',5'-Cyclic AMP is linked to PRKACB/PRKACA (relation type not given).
PRKACB/PRKACA inhibits ND1 group (ND1, ND2, ND3, ND4, ND4L, ND5, NDUFV1, NDUFV2, NDUFV3, NDUFA1, NDUFA2, NDUFA3, NDUFA6, NDUFA7, NDUFA8, NDUFA9, NDUFA10, NDUFAB1, NDUFA11, NDUFA12, NDUFA13, NDUFB1, NDUFB2, NDUFB3, NDUFB4, NDUFB5, NDUFB6, NDUFB7, NDUFB8, NDUFB9, NDUFB10, NDUFB11, NDUFS1, NDUFS2, NDUFS3, NDUFS4, NDUFS5, NDUFS6, NDUFS7, NDUFS8, NDUFC1, NDUFC2, 114510641 [NDUFV2], 114503741 [NDUFA3], 114513801 [NDUFA4], 114501792 [NDUFB3], 114510806 [NDUFB8], 114499356 [NDUFB9]).
Anandamide is linked to CNR1 (relation type not given).

Genes
MGLL (114506920): LOW QUALITY PROTEIN: monoglyceride lipase [K01054; EC 3.1.1.23]
PRKCA (114502829): protein kinase C alpha type [K02677; EC 2.7.11.13]
ND1 (74550843): NADH dehydrogenase subunit 1 [K03878; EC 7.1.1.2]
ND2 (74550846): NADH dehydrogenase subunit 2 [K03879; EC 7.1.1.2]
ND3 (74550855): NADH dehydrogenase subunit 3 [K03880; EC 7.1.1.2]
ND4 (74550833): NADH dehydrogenase subunit 4 [K03881; EC 7.1.1.2]
ND4L (74550856): NADH dehydrogenase subunit 4L [K03882; EC 7.1.1.2]
ND5 (74550859): NADH dehydrogenase subunit 5 [K03883; EC 7.1.1.2]
NDUFS1 (114494165): NADH-ubiquinone oxidoreductase 75 kDa subunit, mitochondrial [K03934; EC 7.1.1.2]
NDUFS2 (114489442): NADH dehydrogenase [ubiquinone] iron-sulfur protein 2, mitochondrial [K03935; EC 7.1.1.2]
NDUFS3 (114498654): NADH dehydrogenase [ubiquinone] iron-sulfur protein 3, mitochondrial [K03936; EC 7.1.1.2]
NDUFS4 (114507093): NADH dehydrogenase (ubiquinone) Fe-S protein 4 [K03937]
NDUFS5 (114497218): NADH dehydrogenase (ubiquinone) Fe-S protein 5 [K03938]
NDUFS6 (114503965): NADH dehydrogenase (ubiquinone) Fe-S protein 6 [K03939]
NDUFS7 (114502654): NADH dehydrogenase [ubiquinone] iron-sulfur protein 7, mitochondrial [K03940; EC 7.1.1.2]
NDUFS8 (114499647): NADH dehydrogenase [ubiquinone] iron-sulfur protein 8, mitochondrial [K03941; EC 7.1.1.2]
NDUFV1 (114500248): NADH dehydrogenase [ubiquinone] flavoprotein 1, mitochondrial [K03942; EC 7.1.1.2]
NDUFV2 (114506810): NADH dehydrogenase [ubiquinone] flavoprotein 2, mitochondrial [K03943; EC 7.1.1.2]
114510641: NADH dehydrogenase [ubiquinone] flavoprotein 2, mitochondrial-like [K03943; EC 7.1.1.2]
NDUFV3 (114490883): NADH dehydrogenase (ubiquinone) flavoprotein 3 [K03944]
NDUFA1 (114505128): NADH dehydrogenase (ubiquinone) 1 alpha subcomplex subunit 1 [K03945]
NDUFA2 (114509606): NADH dehydrogenase (ubiquinone) 1 alpha subcomplex subunit 2 [K03946]
114503741: NADH dehydrogenase (ubiquinone) 1 alpha subcomplex subunit 3 [K03947]
NDUFA3 (114511285): NADH dehydrogenase (ubiquinone) 1 alpha subcomplex subunit 3 [K03947]
114513801: cytochrome c oxidase subunit NDUFA4-like [K03948]
NDUFA6 (114513489): NADH dehydrogenase (ubiquinone) 1 alpha subcomplex subunit 6 [K03950]
NDUFA7 (114503119): NADH dehydrogenase (ubiquinone) 1 alpha subcomplex subunit 7 [K03951]
NDUFA8 (114500137): NADH dehydrogenase (ubiquinone) 1 alpha subcomplex subunit 8 [K03952]
NDUFA9 (114513370): NADH dehydrogenase (ubiquinone) 1 alpha subcomplex subunit 9 [K03953]
NDUFA10 (114495161): NADH dehydrogenase (ubiquinone) 1 alpha subcomplex subunit 10 [K03954]
NDUFAB1 (114511570): NADH dehydrogenase (ubiquinone) 1 alpha/beta subcomplex 1, acyl-carrier protein [K03955]
NDUFA11 (114503529): NADH dehydrogenase (ubiquinone) 1 alpha subcomplex subunit 11 [K03956]
NDUFB1 (114493073): NADH dehydrogenase (ubiquinone) 1 beta subcomplex subunit 1 [K03957]
NDUFB2 (114508121): NADH dehydrogenase (ubiquinone) 1 beta subcomplex subunit 2 [K03958]
NDUFB3 (114494637): NADH dehydrogenase (ubiquinone) 1 beta subcomplex subunit 3 [K03959]
114501792: NADH dehydrogenase (ubiquinone) 1 beta subcomplex subunit 3 [K03959]
NDUFB4 (114490566): NADH dehydrogenase (ubiquinone) 1 beta subcomplex subunit 4 [K03960]
NDUFB5 (114490531): NADH dehydrogenase (ubiquinone) 1 beta subcomplex subunit 5 [K03961]
NDUFB6 (114510684): NADH dehydrogenase (ubiquinone) 1 beta subcomplex subunit 6 [K03962]
NDUFB7 (114502623): NADH dehydrogenase (ubiquinone) 1 beta subcomplex subunit 7 [K03963]
NDUFB8 (114496026): NADH dehydrogenase (ubiquinone) 1 beta subcomplex subunit 8 [K03964]
114510806: NADH dehydrogenase (ubiquinone) 1 beta subcomplex subunit 8 [K03964]
114499356: NADH dehydrogenase (ubiquinone) 1 beta subcomplex subunit 9 [K03965]
NDUFB9 (114514634): NADH dehydrogenase (ubiquinone) 1 beta subcomplex subunit 9 [K03965]
NDUFB10 (114499642): NADH dehydrogenase (ubiquinone) 1 beta subcomplex subunit 10 [K03966]
NDUFC1 (114503420): NADH dehydrogenase (ubiquinone) 1 subunit C1 [K03967]
NDUFC2 (114499635): NADH dehydrogenase (ubiquinone) 1 subunit C2 [K03968]
CNR1 (114495275): cannabinoid receptor 1 [K04277]
CACNA1A (114502598): voltage-dependent P/Q-type calcium channel subunit alpha-1A isoform X1 [K04344]
PRKACB (114496184): cAMP-dependent protein kinase catalytic subunit beta isoform X1 [K04345; EC 2.7.11.11]
PRKACA (114502442): cAMP-dependent protein kinase catalytic subunit alpha isoform X1 [K04345; EC 2.7.11.11]
GNG12 (114497469): guanine nucleotide-binding protein G(I)/G(S)/G(O) subunit gamma-12 [K04347]
GNG14 (114503935): putative guanine nucleotide-binding protein G(I)/G(S)/G(O) subunit gamma-14 isoform X2 [K04347]
MAPK3 (114496946): mitogen-activated protein kinase 3 [K04371; EC 2.7.11.24]
MAPK1 (114510156): mitogen-activated protein kinase 1 [K04371; EC 2.7.11.24]
MAPK10 (114492422): mitogen-activated protein kinase 10 isoform X1 [K04440; EC 2.7.11.24]
MAPK8 (114496029): mitogen-activated protein kinase 8 [K04440; EC 2.7.11.24]
MAPK9 (114509631): mitogen-activated protein kinase 9 isoform X2 [K04440; EC 2.7.11.24]
MAPK14 (114493876): mitogen-activated protein kinase 14 isoform X1 [K04441; EC 2.7.11.24]
MAPK13 (114493878): mitogen-activated protein kinase 13 isoform X2 [K04441; EC 2.7.11.24]
MAPK12 (114513098): mitogen-activated protein kinase 12 [K04441; EC 2.7.11.24]
MAPK11 (114513304): mitogen-activated protein kinase 11 isoform X2 [K04441; EC 2.7.11.24]
GNAO1 (114488237): guanine nucleotide-binding protein G(o) subunit alpha isoform X1 [K04534]
GNB1 (114497196): guanine nucleotide-binding protein G(I)/G(S)/G(T) subunit beta-1 [K04536]
GNB2 (114496264): guanine nucleotide-binding protein G(I)/G(S)/G(T) subunit beta-2 isoform X1 [K04537]
GNB4 (114490635): guanine nucleotide-binding protein subunit beta-4 [K04538]
GNB5 (114492968): guanine nucleotide-binding protein subunit beta-5 isoform X2 [K04539]
GNG3 (114499738): guanine nucleotide-binding protein G(I)/G(S)/G(O) subunit gamma-3 [K04540]
GNG4 (114512408): guanine nucleotide-binding protein G(I)/G(S)/G(O) subunit gamma-4 [K04541]
114491310: guanine nucleotide-binding protein G(I)/G(S)/G(O) subunit gamma-5-like [K04542]
GNG5 (114497279): guanine nucleotide-binding protein G(I)/G(S)/G(O) subunit gamma-5 [K04542]
114503330: guanine nucleotide-binding protein G(I)/G(S)/G(O) subunit gamma-5-like [K04542]
114503354: guanine nucleotide-binding protein G(I)/G(S)/G(O) subunit gamma-5-like [K04542]
114509205: guanine nucleotide-binding protein G(I)/G(S)/G(O) subunit gamma-5-like [K04542]
GNG7 (114504035): guanine nucleotide-binding protein G(I)/G(S)/G(O) subunit gamma-7 [K04543]
GNG8 (114511666): guanine nucleotide-binding protein G(I)/G(S)/G(O) subunit gamma-8 [K04544]
GNG10 (114510782): guanine nucleotide-binding protein G(I)/G(S)/G(O) subunit gamma-10 [K04545]
118501090: guanine nucleotide-binding protein G(I)/G(S)/G(O) subunit gamma-10 [K04545]
GNG11 (114507650): guanine nucleotide-binding protein G(I)/G(S)/G(O) subunit gamma-11 [K04546]
GNG13 (114498108): guanine nucleotide-binding protein G(I)/G(S)/G(O) subunit gamma-13 [K04547]
GNGT1 (114508174): guanine nucleotide-binding protein G(T) subunit gamma-T1 [K04548]
GNGT2 (114504102): guanine nucleotide-binding protein G(I)/G(S)/G(O) subunit gamma-T2 [K04549]
GRM1 (114495128): metabotropic glutamate receptor 1 isoform X1 [K04603]
GRM5 (114499828): metabotropic glutamate receptor 5 isoform X2 [K04604]
GNAI3 (114488966): guanine nucleotide-binding protein G(i) subunit alpha [K04630]
GNAI2 (114501423): guanine nucleotide-binding protein G(i) subunit alpha-2 [K04630]
GNAI1 (114507572): guanine nucleotide-binding protein G(i) subunit alpha-1 [K04630]
GNAQ (114508313): LOW QUALITY PROTEIN: guanine nucleotide-binding protein G(q) subunit alpha [K04634]
CACNA1B (114494895): voltage-dependent N-type calcium channel subunit alpha-1B isoform X10 [K04849]
CACNA1C (114512949): LOW QUALITY PROTEIN: voltage-dependent L-type calcium channel subunit alpha-1C [K04850]
CACNA1D (114501473): voltage-dependent L-type calcium channel subunit alpha-1D isoform X11 [K04851]
CACNA1F (114505705): voltage-dependent L-type calcium channel subunit alpha-1F [K04853]
CACNA1S (114512262): voltage-dependent L-type calcium channel subunit alpha-1S isoform X1 [K04857]
ITPR1 (114501461): LOW QUALITY PROTEIN: inositol 1,4,5-trisphosphate receptor type 1 [K04958]
ITPR2 (114513086): inositol 1,4,5-trisphosphate receptor type 2 isoform X1 [K04959]
ITPR3 (114493819): inositol 1,4,5-trisphosphate receptor type 3 isoform X2 [K04960]
KCNJ3 (114495585): potassium inwardly-rectifying channel subfamily J member 3 [K04997]
KCNJ5 (114509865): potassium inwardly-rectifying channel subfamily J member 5 [K04999]
KCNJ6 (114491007): potassium inwardly-rectifying channel subfamily J member 6 [K05000]
KCNJ9 (114512170): potassium inwardly-rectifying channel subfamily J member 9 [K05002]
GABRA5 (114489801): gamma-aminobutyric acid receptor subunit alpha [K05175]
GABRA4 (114492644): gamma-aminobutyric acid receptor subunit alpha [K05175]
GABRA2 (114493233): gamma-aminobutyric acid receptor subunit alpha [K05175]
GABRA3 (114505329): gamma-aminobutyric acid receptor subunit alpha [K05175]
GABRA6 (114509268): gamma-aminobutyric acid receptor subunit alpha [K05175]
GABRA1 (114509340): gamma-aminobutyric acid receptor subunit alpha [K05175]
GABRB3 (114489798): gamma-aminobutyric acid receptor subunit beta [K05181]
GABRB1 (114492646): gamma-aminobutyric acid receptor subunit beta [K05181]
GABRB2 (114510102): gamma-aminobutyric acid receptor subunit beta [K05181]
GABRD (114497875): gamma-aminobutyric acid receptor subunit delta [K05184]
GABRG3 (114489800): gamma-aminobutyric acid receptor subunit gamma [K05186]
GABRG1 (114492589): gamma-aminobutyric acid receptor subunit gamma [K05186]
GABRG2 (114509483): gamma-aminobutyric acid receptor subunit gamma [K05186]
GABRP (114509860): gamma-aminobutyric acid receptor subunit pi [K05189]
GABRR2 (114494627): gamma-aminobutyric acid receptor subunit rho [K05190]
GABRR1 (114494663): gamma-aminobutyric acid receptor subunit rho [K05190]
GABRQ (114504687): gamma-aminobutyric acid receptor subunit theta [K05192]
GRIA1 (114509227): glutamate receptor 1 [K05197]
GRIA2 (114502356): glutamate receptor 2 [K05198]
GRIA3 (114504929): glutamate receptor 3 [K05199]
GRIA4 (114500225): glutamate receptor 4 [K05200]
PLCB2 (114492321): 1-phosphatidylinositol 4,5-bisphosphate phosphodiesterase beta-2 [K05858; EC 3.1.4.11]
PLCB3 (114499423): 1-phosphatidylinositol 4,5-bisphosphate phosphodiesterase beta-3 [K05858; EC 3.1.4.11]
PLCB1 (114506463): 1-phosphatidylinositol 4,5-bisphosphate phosphodiesterase beta-1 isoform X1 [K05858; EC 3.1.4.11]
PLCB4 (114506992): 1-phosphatidylinositol 4,5-bisphosphate phosphodiesterase beta-4 isoform X2 [K05858; EC 3.1.4.11]
GNB3 (114512641): guanine nucleotide-binding protein G(I)/G(S)/G(T) subunit beta-3 [K07825]
GNG2 (114492498): guanine nucleotide-binding protein G(I)/G(S)/G(O) subunit gamma-2 [K07826]
114490247: adenylate cyclase type 1 [K08041; EC 4.6.1.1]
ADCY2 (114508056): adenylate cyclase type 2 [K08042; EC 4.6.1.1]
ADCY3 (114500049): adenylate cyclase type 3 isoform X1 [K08043; EC 4.6.1.1]
ADCY4 (114492860): adenylate cyclase type 4 [K08044; EC 4.6.1.1]
ADCY5 (114490544): adenylate cyclase type 5 [K08045; EC 4.6.1.1]
ADCY6 (114512738): adenylate cyclase type 6 [K08046; EC 4.6.1.1]
ADCY7 (114488191): adenylate cyclase type 7 isoform X1 [K08047; EC 4.6.1.1]
ADCY8 (114514654): adenylate cyclase type 8 isoform X1 [K08048; EC 4.6.1.1]
114503776: adenylate cyclase type 9-like [K08049; EC 4.6.1.1]
ADCY9 (114505902): adenylate cyclase type 9 [K08049; EC 4.6.1.1]
NDUFB11 (114504755): NADH dehydrogenase (ubiquinone) 1 beta subcomplex subunit 11 [K11351]
NDUFA12 (114513572): NADH dehydrogenase (ubiquinone) 1 alpha subcomplex subunit 12 [K11352]
NDUFA13 (114504070): NADH dehydrogenase (ubiquinone) 1 alpha subcomplex subunit 13 [K11353]
PTGS2 (114511915): prostaglandin G/H synthase 2 [K11987; EC 1.14.99.1]
SLC17A6 (114500701): MFS transporter, ACS family, solute carrier family 17 (sodium-dependent inorganic phosphate cotransporter), member 6/7/8 [K12302]
SLC17A7 (114511171): MFS transporter, ACS family, solute carrier family 17 (sodium-dependent inorganic phosphate cotransporter), member 6/7/8 [K12302]
SLC17A8 (114513476): MFS transporter, ACS family, solute carrier family 17 (sodium-dependent inorganic phosphate cotransporter), member 6/7/8 [K12302]
ABHD6 (114502119): monoacylglycerol lipase ABHD6 isoform X1 [K13700; EC 3.1.1.23]
DAGLA (114500747): diacylglycerol lipase-alpha isoform X1 [K13806; EC 3.1.1.116]
DAGLB (114509973): diacylglycerol lipase-beta [K13806; EC 3.1.1.116]
NAPEPLD (114507561): N-acyl-phosphatidylethanolamine-hydrolyzing phospholipase D isoform X1 [K13985; EC 3.1.4.54]
SLC32A1 (114507032): solute carrier family 32 (vesicular inhibitory amino acid transporter) [K15015]
RIMS1 (114493825): regulating synaptic membrane exocytosis protein 1 [K15291]
114496927: fatty-acid amide hydrolase 1-like [K15528; EC 3.5.1.99]
FAAH (114497623): fatty-acid amide hydrolase 1 [K15528; EC 3.5.1.99]
PRKCB (114494685): LOW QUALITY PROTEIN: protein kinase C beta type [K19662; EC 2.7.11.13]
PRKCG (114511158): protein kinase C gamma type [K19663; EC 2.7.11.13]
